One subsystem of AGORA2 Brachybacterium paraconglomeratum LC44, a genome-scale metabolic model of Brachybacterium paraconglomeratum LC44, version 2.01: 5 reactions and 4 genes.

1. Propanoate:CoA ligase (AMP-forming) irreversible
   ATP + proton + Propionate -> Propinol adenylate + Diphosphate  (cytosol)
   Genes: g.23654.CDS.2458 or g.23654.CDS.291

2. Propinol Adenylate:Coa Ligase (AMP-Forming) Ec:6.2.1.17 Ec:6.2.1.1
   Propinol adenylate + Coenzyme A <-> AMP + proton + Propanoyl-CoA  (cytosol)
   Genes: g.23654.CDS.2458 or g.23654.CDS.291

3. ATP:(R)-Glycerate 3-Phosphotransferase Ec:2.7.1.31
   ATP + D-glycerate -> 3-Phospho-D-glycerate + ADP + proton  (cytosol)
   Genes: g.23654.CDS.592

4. Isocitrate:NADP+ Oxidoreductase (Decarboxylating) Ec:1.1.1.42
   Isocitrate + Nicotinamide adenine dinucleotide phosphate <-> oxalatosuccinate(3-) + proton + Nicotinamide adenine dinucleotide phosphate - reduced  (cytosol)
   Genes: g.23654.CDS.1423

5. Oxalosuccinate:NADP+ Oxidoreductase (Decarboxylating) Ec:1.1.1.42
   oxalatosuccinate(3-) + proton -> 2-Oxoglutarate + Carbon dioxide  (cytosol)
   Genes: g.23654.CDS.1423

Subsystem: Unassigned